Organism: Digitaria exilis
Source: MapMan bin assignment (PLAZA 5.0)

Genes assigned to this bin (1):
- Dexi4A01G0001830

MapMan bin: Protein modification > phosphorylation > TKL protein kinase superfamily > LRR-XIII protein kinase families > protein kinase (LRR-XIIIb)
Identifier: 18.4.1.13.2
Parent bin: Protein modification > phosphorylation > TKL protein kinase superfamily > LRR-XIII protein kinase families
